A KEGG organism pathway
Organism: Acinetobacter dispersus (Prokaryotes > Bacteria > other Gammaproteobacteria > Acinetobacter)
The steps and any description are KEGG's general ones. This genome's genes are matched to them by orthology.
Only part of this genome's gene assignments is listed here.

Genes:
- ptsP (FPL17_12130): phosphoenolpyruvate--protein phosphotransferase [K08484; EC 2.7.3.9]

This pathway is Phosphotransferase system (PTS) - Acinetobacter dispersus.
KEGG pathway ads02060
Class: Environmental Information Processing > Membrane transport
